# Protein homeostasis > ubiquitin-proteasome system > ubiquitin-fold protein conjugation > ubiquitin conjugation (ubiquitylation) > ubiquitin-ligase E3 activities > RING-domain E3 ligase activities

Organism: Solanum lycopersicum
Source: MapMan bin assignment (PLAZA 5.0)

Protein homeostasis > ubiquitin-proteasome system > ubiquitin-fold protein conjugation > ubiquitin conjugation (ubiquitylation) > ubiquitin-ligase E3 activities > RING-domain E3 ligase activities > RING-C2-class E3 ligase (2):
- LOC101259850 (uncharacterized LOC101259850)
- LOC101261009 (RING/Ubox like zinc-binding domain-containing protein)

Protein homeostasis > ubiquitin-proteasome system > ubiquitin-fold protein conjugation > ubiquitin conjugation (ubiquitylation) > ubiquitin-ligase E3 activities > RING-domain E3 ligase activities > E3 ubiquitin ligase (LOG2/LUL) (6):
- LOC101247573 (probable E3 ubiquitin-protein ligase LOG2)
- LOC101268819 (probable E3 ubiquitin-protein ligase LOG2)
- Solyc01g080080.3
- Solyc01g098750.3
- Solyc04g054680.3
- Solyc09g007700.3

Protein homeostasis > ubiquitin-proteasome system > ubiquitin-fold protein conjugation > ubiquitin conjugation (ubiquitylation) > ubiquitin-ligase E3 activities > RING-domain E3 ligase activities > E3 ubiquitin ligase (BRG) (2):
- LOC101246293 (BOI-related E3 ubiquitin-protein ligase 1)
- Solyc02g069180.4

Protein homeostasis > ubiquitin-proteasome system > ubiquitin-fold protein conjugation > ubiquitin conjugation (ubiquitylation) > ubiquitin-ligase E3 activities > RING-domain E3 ligase activities > RING-HC-class E3 ligase (37):
- Solyc10g008410.1
- Solyc05g012560.3
- Solyc07g063200.3
- LOC101254859 (E3 ubiquitin-protein ligase BRE1-like 1)
- LOC101253976 (E3 ubiquitin-protein ligase RMA1H1-like)
- LOC101267944 (uncharacterized LOC101267944)
- LOC101266380 (uncharacterized LOC101266380)
- Solyc01g109340.4
- LOC101244445 (abscisic acid-insensitive RING protein 4-like)
- LOC101245289 (E3 ubiquitin-protein ligase RGLG3)
- RFP1 (E3 ubiquitin-protein ligase RGLG2-like)
- LOC101244403 (uncharacterized LOC101244403)
- Solyc01g006040.3
- LOC101255095 (E3 ubiquitin-protein ligase AIRP2)
- LOC101243841 (E3 ubiquitin-protein ligase AIRP2)
- LOC101248949 (E3 ubiquitin-protein ligase RMA3)
- LOC101262152 (E3 ubiquitin-protein ligase RMA1H1)
- LOC101258938 (E3 ubiquitin-protein ligase AIRP2-like)
- Solyc10g006960.3
- Solyc09g010690.4
- LOC101247183 (uncharacterized LOC101247183)
- LOC101263175 (uncharacterized LOC101263175)
- LOC101244876 (putative E3 ubiquitin-protein ligase XBAT35)
- LOC101260355 (probable E3 ubiquitin-protein ligase XBOS32)
- LOC101264841 (E3 ubiquitin-protein ligase RMA1H1)
- Solyc06g076050.4
- Solyc06g084360.4
- LOC101248144 (E3 ubiquitin-protein ligase AIRP2-like)
- Solyc11g066020.2
- LOC101268651 (E3 ubiquitin-protein ligase XBAT33)
- LOC101256837 (uncharacterized LOC101256837)
- LOC101259919 (E3 ubiquitin-protein ligase SPL2)
- LOC101249812 (E3 ubiquitin-protein ligase RGLG2)
- LOC101261960 (putative E3 ubiquitin-protein ligase XBAT35)
- LOC101253786 (E3 ubiquitin-protein ligase RGLG4)
- LOC101248399 (uncharacterized LOC101248399)
- LOC101255692 (E3 ubiquitin-protein ligase AIRP2-like)

Protein homeostasis > ubiquitin-proteasome system > ubiquitin-fold protein conjugation > ubiquitin conjugation (ubiquitylation) > ubiquitin-ligase E3 activities > RING-domain E3 ligase activities > RING-H2-class ligase activities (106):
AdBiL, LOC101244650, LOC101244827, LOC101244847, LOC101245430, LOC101245506, LOC101245900, LOC101247279, LOC101247705, LOC101248283, LOC101248749, LOC101248916, LOC101249818, LOC101249928, LOC101250098, LOC101250143, LOC101250533, LOC101251027, LOC101251216, LOC101251310, LOC101251666, LOC101251870, LOC101251958, LOC101251996, LOC101252244,
LOC101252535, LOC101253241, LOC101253672, LOC101253750, LOC101254104, LOC101254407, LOC101254413, LOC101254466, LOC101255658, LOC101255868, LOC101255962, LOC101256865, LOC101256944, LOC101257278, LOC101258788, LOC101260171, LOC101260465, LOC101260687, LOC101260762, LOC101260833, LOC101260877, LOC101260986, LOC101261867, LOC101262287, LOC101262398,
LOC101262950, LOC101263062, LOC101263351, LOC101263708, LOC101263764, LOC101264584, LOC101264918, LOC101265464, LOC101265719, LOC101265820, LOC101266656, LOC101266907, LOC101267385, LOC101267557, LOC101267886, LOC101268152, LOC101268474, LOC104646781, LOC104647381, LOC104649382, Solyc01g050040.4, Solyc01g081040.4, Solyc01g091600.4, Solyc01g095810.3, Solyc01g095840.2,
Solyc01g105620.4, Solyc01g107930.3, Solyc01g109200.4, Solyc02g067680.1, Solyc03g005490.4, Solyc03g098590.3, Solyc04g008020.3, Solyc04g074820.3, Solyc05g008840.2, Solyc05g054290.2, Solyc05g055140.1, Solyc06g005650.2, Solyc06g007230.2, Solyc06g051250.1, Solyc06g061250.3, Solyc06g150136.1, Solyc07g008050.4, Solyc07g053420.4, Solyc07g062720.3, Solyc08g005110.1, Solyc08g076800.4, Solyc10g008080.3, Solyc11g005280.1, Solyc11g005290.1, Solyc11g006450.3,
Solyc11g010330.3, Solyc11g066510.3, Solyc11g073170.1, Solyc12g007320.1, Solyc12g010500.3, Solyc12g056400.3

Protein homeostasis > ubiquitin-proteasome system > ubiquitin-fold protein conjugation > ubiquitin conjugation (ubiquitylation) > ubiquitin-ligase E3 activities > RING-domain E3 ligase activities > RING-v-class E3 ligase (15):
LOC101247951, LOC101249200, LOC101249383, LOC101251013, LOC101254808, LOC101256453, LOC101256764, LOC101260726, LOC101264251, LOC101265737, Solyc01g079530.4, Solyc02g091230.4, Solyc03g116030.4, Solyc05g007660.2, Solyc12g062710.1

Protein homeostasis > ubiquitin-proteasome system > ubiquitin-fold protein conjugation > ubiquitin conjugation (ubiquitylation) > ubiquitin-ligase E3 activities > RING-domain E3 ligase activities > E3 ubiquitin ligase (SINA) (14):
LOC101246723, LOC101253831, LOC101262896, LOC101264159, LOC101265083, SINA4, SlSINA1, Solyc00g032030.1, Solyc00g500091.1, Solyc00g500096.1, Solyc02g069880.4, Solyc03g034455.1, Solyc03g037490.1, Solyc03g083270.4

Protein homeostasis > ubiquitin-proteasome system > ubiquitin-fold protein conjugation > ubiquitin conjugation (ubiquitylation) > ubiquitin-ligase E3 activities > RING-domain E3 ligase activities > E3 ubiquitin ligase (DA2) (1):
- LOC101267326 (E3 ubiquitin-protein ligase DA2L)

Protein homeostasis > ubiquitin-proteasome system > ubiquitin-fold protein conjugation > ubiquitin conjugation (ubiquitylation) > ubiquitin-ligase E3 activities > RING-domain E3 ligase activities > E3 ubiquitin ligase (PIR) (13):
- LOC101256309 (MND1-interacting protein 1-like)
- LOC101262455 (putative E3 ubiquitin-protein ligase RF298)
- LOC101262750 (putative E3 ubiquitin-protein ligase RF298)
- LOC101263055 (putative E3 ubiquitin-protein ligase RF298)
- LOC101264748 (MND1-interacting protein 1-like)
- LOC101267057 (putative E3 ubiquitin-protein ligase RF298)
- Solyc06g008900.4
- Solyc09g074120.3
- Solyc09g074130.3
- Solyc09g074150.3
- Solyc10g050580.1
- Solyc10g050610.1
- Solyc10g050630.1

Protein homeostasis > ubiquitin-proteasome system > ubiquitin-fold protein conjugation > ubiquitin conjugation (ubiquitylation) > ubiquitin-ligase E3 activities > RING-domain E3 ligase activities > E3 ubiquitin ligase (FLY) (2):
LOC101267382 LOC101247339

Protein homeostasis > ubiquitin-proteasome system > ubiquitin-fold protein conjugation > ubiquitin conjugation (ubiquitylation) > ubiquitin-ligase E3 activities > RING-domain E3 ligase activities > E3 ubiquitin ligase (SNIPER) (1):
Solyc05g007895.1

Identifier: 19.2.2.1.4.3
Parent bin: Protein homeostasis > ubiquitin-proteasome system > ubiquitin-fold protein conjugation > ubiquitin conjugation (ubiquitylation) > ubiquitin-ligase E3 activities
Child terms with annotated genes: Protein homeostasis > ubiquitin-proteasome system > ubiquitin-fold protein conjugation > ubiquitin conjugation (ubiquitylation) > ubiquitin-ligase E3 activities > RING-domain E3 ligase activities > RING-C2-class E3 ligase (2); Protein homeostasis > ubiquitin-proteasome system > ubiquitin-fold protein conjugation > ubiquitin conjugation (ubiquitylation) > ubiquitin-ligase E3 activities > RING-domain E3 ligase activities > E3 ubiquitin ligase (LOG2/LUL) (6); Protein homeostasis > ubiquitin-proteasome system > ubiquitin-fold protein conjugation > ubiquitin conjugation (ubiquitylation) > ubiquitin-ligase E3 activities > RING-domain E3 ligase activities > E3 ubiquitin ligase (BRG) (2); Protein homeostasis > ubiquitin-proteasome system > ubiquitin-fold protein conjugation > ubiquitin conjugation (ubiquitylation) > ubiquitin-ligase E3 activities > RING-domain E3 ligase activities > RING-HC-class E3 ligase (37); Protein homeostasis > ubiquitin-proteasome system > ubiquitin-fold protein conjugation > ubiquitin conjugation (ubiquitylation) > ubiquitin-ligase E3 activities > RING-domain E3 ligase activities > RING-H2-class ligase activities (106); Protein homeostasis > ubiquitin-proteasome system > ubiquitin-fold protein conjugation > ubiquitin conjugation (ubiquitylation) > ubiquitin-ligase E3 activities > RING-domain E3 ligase activities > RING-v-class E3 ligase (15); Protein homeostasis > ubiquitin-proteasome system > ubiquitin-fold protein conjugation > ubiquitin conjugation (ubiquitylation) > ubiquitin-ligase E3 activities > RING-domain E3 ligase activities > E3 ubiquitin ligase (SINA) (14); Protein homeostasis > ubiquitin-proteasome system > ubiquitin-fold protein conjugation > ubiquitin conjugation (ubiquitylation) > ubiquitin-ligase E3 activities > RING-domain E3 ligase activities > E3 ubiquitin ligase (DA2) (1); Protein homeostasis > ubiquitin-proteasome system > ubiquitin-fold protein conjugation > ubiquitin conjugation (ubiquitylation) > ubiquitin-ligase E3 activities > RING-domain E3 ligase activities > E3 ubiquitin ligase (PIR) (13); Protein homeostasis > ubiquitin-proteasome system > ubiquitin-fold protein conjugation > ubiquitin conjugation (ubiquitylation) > ubiquitin-ligase E3 activities > RING-domain E3 ligase activities > E3 ubiquitin ligase (FLY) (2); Protein homeostasis > ubiquitin-proteasome system > ubiquitin-fold protein conjugation > ubiquitin conjugation (ubiquitylation) > ubiquitin-ligase E3 activities > RING-domain E3 ligase activities > E3 ubiquitin ligase (SNIPER) (1)
